Purine and Pyrimidine Biosynthesis in Myxococcus fulvus HW 1
Subsystem of EMBL GEMs Myxococcus fulvus HW 1, a genome-scale metabolic model of Myxococcus fulvus HW 1. It holds 24 reactions and 22 genes.
The model file names no subsystems; reactions are grouped by the subsystem or pathway that their identifiers have in BiGG, VMH, KEGG or MetaCyc, so a group may be only a fragment of its pathway.

reaction | equation | compartment | EC | gene rule | PMID
Adenylosuccinate synthase | L-Aspartate + GTP + IMP => N6-(1,2-Dicarboxyethyl)-AMP + GDP + 2 H+ + Phosphate | cytosol | 6.3.4.4 | WP_013939193.1 | -
Adenylsuccinate lyase | N6-(1,2-Dicarboxyethyl)-AMP <=> AMP + Fumarate | cytosol | 4.3.2.2 | WP_013938677.1 | -
Adenylosuccinate lyase | (S)-2-[5-Amino-1-(5-phospho-D-ribosyl)imidazole-4-carboxamido]succinate <=> 5-Amino-1-(5-Phospho-D-ribosyl)imidazole-4-carboxamide + Fumarate | cytosol | 4.3.2.2 | WP_013938677.1 | -
Phosphoribosylaminoimidazolecarboxamide formyltransferase | 10-Formyltetrahydrofolate + 5-Amino-1-(5-Phospho-D-ribosyl)imidazole-4-carboxamide <=> 5-Formamido-1-(5-phospho-D-ribosyl)imidazole-4-carboxamide + 5,6,7,8-Tetrahydrofolate | cytosol | 2.1.2.3 | WP_013939490.1 | -
IMP cyclohydrolase | H2O + IMP <=> 5-Formamido-1-(5-phospho-D-ribosyl)imidazole-4-carboxamide | cytosol | 3.5.4.10 | WP_013939490.1 | -
Phosphoribosylglycinamide formyltransferase | 10-Formyltetrahydrofolate + N1-(5-Phospho-D-ribosyl)glycinamide <=> N2-Formyl-N1-(5-phospho-D-ribosyl)glycinamide + H+ + 5,6,7,8-Tetrahydrofolate | cytosol | 2.1.2.2 | WP_013939279.1 | -
Phosphoribosylformylglycinamidine synthase | ATP + N2-Formyl-N1-(5-phospho-D-ribosyl)glycinamide + L-Glutamine + H2O => ADP + 2-(Formamido)-N1-(5-phospho-D-ribosyl)acetamidine + L-Glutamate + H+ + Phosphate | cytosol | 6.3.5.3 | WP_013935659.1 or WP_013938931.1 | -
Phosphoribosylaminoimidazole synthase | ATP + 2-(Formamido)-N1-(5-phospho-D-ribosyl)acetamidine => ADP + 5-amino-1-(5-phospho-D-ribosyl)imidazole + 2 H+ + Phosphate | cytosol | 6.3.3.1 | WP_013939280.1 | -
Phosphoribosylaminoimidazole carboxylase | 5-amino-1-(5-phospho-D-ribosyl)imidazole + ATP + Bicarbonate => 5-phosphoribosyl-5-carboxyaminoimidazole + ADP + H+ + Phosphate | cytosol | 6.3.4.18 | WP_013937668.1 | -
Phosphoribosylaminoimidazole carboxylase (mutase rxn) | 5-amino-1-(5-phospho-D-ribosyl)imidazole-4-carboxylate <=> 5-phosphoribosyl-5-carboxyaminoimidazole | cytosol | 5.4.99.18 | WP_013937668.1 or WP_013939110.1 | -
Aspartate carbamoyltransferase | L-Aspartate + Carbamoyl phosphate => N-Carbamoyl-L-aspartate + H+ + Phosphate | cytosol | 2.1.3.2 | WP_013940107.1 | -
Dihydroorotase | (S)-Dihydroorotate + H2O <=> N-Carbamoyl-L-aspartate + H+ | cytosol | 3.5.2.3 | WP_013940108.1 | -
CTP synthase (glutamine) | ATP + L-Glutamine + H2O + UTP => ADP + CTP + L-Glutamate + 2 H+ + Phosphate | cytosol | 6.3.4.2 | WP_013935728.1 | -
Dihydoorotic acid dehydrogenase (quinone8) | (S)-Dihydroorotate + Ubiquinone-8 => Orotate + Ubiquinol-8 | cytosol | - | WP_013939602.1 | -
Orotate phosphoribosyltransferase | Orotidine 5'-phosphate + Diphosphate <=> Orotate + 5-Phospho-alpha-D-ribose 1-diphosphate | cytosol | 2.4.2.10 | WP_013941197.1 | -
Glutamine phosphoribosyldiphosphate amidotransferase | L-Glutamine + H2O + 5-Phospho-alpha-D-ribose 1-diphosphate => L-Glutamate + Diphosphate + 5-Phospho-beta-D-ribosylamine | cytosol | 2.4.2.14 | WP_082207037.1 | -
Phosphoribosylglycinamide synthase | ATP + Glycine + 5-Phospho-beta-D-ribosylamine <=> ADP + N1-(5-Phospho-D-ribosyl)glycinamide + H+ + Phosphate | cytosol | 6.3.4.13 | WP_013939492.1 | -
Dihydroorotic acid (menaquinone-8) | (S)-Dihydroorotate + Menaquinone 8 => Menaquinol 8 + Orotate | cytosol | - | WP_013939602.1 | -
Dihydoorotic acid dehydrogenase  irreversible | (S)-Dihydroorotate + O2 => Hydrogen peroxide + Orotate | cytosol | 1.3.99.11 | WP_013939602.1 | -
IMP dehydrogenase | H2O + IMP + NAD+ => H+ + NADH + Xanthosine 5'-phosphate | cytosol | 1.1.1.205 | WP_013936974.1 or WP_013940400.1 | -
GMP synthase | ATP + Ammonium + Xanthosine 5'-phosphate => AMP + GMP + 2 H+ + Diphosphate | cytosol | 6.3.5.2 | WP_013940398.1 or WP_013940450.1 | -
GMP synthase | ATP + L-Glutamine + H2O + Xanthosine 5'-phosphate => AMP + L-Glutamate + GMP + 2 H+ + Diphosphate | cytosol | 6.3.5.2 | WP_013940398.1 or WP_013940450.1 | -
Orotidine-5'-phosphate decarboxylase | H+ + Orotidine 5'-phosphate => CO2 + UMP | cytosol | 4.1.1.23 | WP_013938395.1 | -
Phosphoribosylaminoimidazolesuccinocarboxamide synthase | 5-amino-1-(5-phospho-D-ribosyl)imidazole-4-carboxylate + L-Aspartate + ATP => (S)-2-[5-Amino-1-(5-phospho-D-ribosyl)imidazole-4-carboxamido]succinate + ADP + H+ + Phosphate | cytosol | 6.3.2.6 | WP_013938678.1 | -

Genes: WP_013938677.1, WP_013939193.1, WP_013939490.1, WP_013937668.1, WP_013939110.1, WP_013940107.1, WP_013935728.1, WP_013939602.1, WP_013940108.1, WP_013939279.1, WP_082207037.1, WP_013940398.1, WP_013940450.1, WP_013936974.1, WP_013940400.1, WP_013938395.1, WP_013941197.1, WP_013939492.1, WP_013939280.1, WP_013938678.1, WP_013935659.1, WP_013938931.1